A KEGG organism pathway
Organism: Thiomicrorhabdus immobilis (Prokaryotes > Bacteria > other Gammaproteobacteria > Thiomicrorhabdus)
Derived from the reference map by orthology, which does not show that the pathway is active here.

[Reactions]
  1D-myo-Inositol 3-phosphate => myo-Inositol. 1D-myo-Inositol 3-phosphate + H2O <=> myo-Inositol + Orthophosphate (R01187, EC 3.1.3.25). Catalysed by myo-inositol-1(or 4)-monophosphatase: THMIRHAM_05980, suhB (THMIRHAM_16040).
  Inositol 1-phosphate => myo-Inositol. Inositol 1-phosphate + H2O <=> myo-Inositol + Orthophosphate (R01185, EC 3.1.3.25). Catalysed by myo-inositol-1(or 4)-monophosphatase: THMIRHAM_05980, suhB.
  Glycerone phosphate => D-Glyceraldehyde 3-phosphate. D-Glyceraldehyde 3-phosphate <=> Glycerone phosphate (R01015, EC 5.3.1.1). Catalysed by triosephosphate isomerase (TIM): tpiA (THMIRHAM_15040).
  myo-Inositol 4-phosphate => myo-Inositol. myo-Inositol 4-phosphate + H2O <=> myo-Inositol + Orthophosphate (R01186, EC 3.1.3.25). Catalysed by myo-inositol-1(or 4)-monophosphatase: THMIRHAM_05980, suhB.

[Compounds on the reference map, across all species]
Acetyl-CoA; D-Glucose 6-phosphate; Glycerone phosphate; D-Glyceraldehyde 3-phosphate; myo-Inositol; D-Glucuronate; 3-Oxopropanoate; D-Tagaturonate; 1,2-Diacyl-sn-glycerol; 2,4,6/3,5-Pentahydroxycyclohexanone; Inositol 1-phosphate; 1-Phosphatidyl-D-myo-inositol; Phytic acid; 1D-myo-Inositol 1,4-bisphosphate; 1D-myo-Inositol 1,3,4-trisphosphate; D-myo-Inositol 1,4,5-trisphosphate; 1D-myo-Inositol 1,3,4,5-tetrakisphosphate; 1-Phosphatidyl-1D-myo-inositol 4-phosphate; 1D-myo-Inositol 1,3,4,5,6-pentakisphosphate; myo-Inositol 4-phosphate; D-Bornesitol; L-Bornesitol; 1D-myo-Inositol 3-phosphate; D-myo-Inositol 1,3-bisphosphate; D-myo-Inositol 3,4-bisphosphate; 3D-3,5/4-Trihydroxycyclohexane-1,2-dione; 1D-myo-Inositol 1,3,4,6-tetrakisphosphate; 1D-myo-Inositol 3,4,5,6-tetrakisphosphate; 1-Phosphatidyl-1D-myo-inositol 3-phosphate; D-myo-Inositol 1,2,4,5,6-pentakisphosphate; Inositol 1,2,3,5,6-pentakisphosphate; 1-Phosphatidyl-D-myo-inositol 4,5-bisphosphate; Phosphatidylinositol-3,4,5-trisphosphate; scyllo-Inositol; 2-Deoxy-5-keto-D-gluconic acid; 2-Deoxy-5-keto-D-gluconic acid 6-phosphate; 1-Diphosinositol pentakisphosphate; 5-PP-InsP5; 1-Phosphatidyl-1D-myo-inositol 3,4-bisphosphate; 1D-myo-Inositol 1,4,5,6-tetrakisphosphate; 1-Phosphatidyl-1D-myo-inositol 3,5-bisphosphate; 1-Phosphatidyl-1D-myo-inositol 5-phosphate; 5-Deoxy-D-glucuronate; CDP-1L-myo-inositol; Bis(1L-myo-inositol)-3,1'-phosphate 1-phosphate; 1D-chiro-Inositol; 1-Keto-D-chiro-inositol; 1D-myo-Inositol 1,5-bis(diphosphate) 2,3,4,6-tetrakisphosphate; 3-Dehydro-scyllo-inosose; 5-Dehydro-L-gluconate

This pathway is Inositol phosphate metabolism - Thiomicrorhabdus immobilis.
KEGG pathway tib00562
Class: Metabolism > Carbohydrate metabolism

[Related pathways]
  Glycolysis / Gluconeogenesis; Citrate cycle (TCA cycle); Pentose and glucuronate interconversions; Glycerophospholipid metabolism
